Molybdopterin biosynthesis in Serpula lacrymans var. lacrymans S7.3

Class: Cofactor biosynthesis. Proteins placed by automatic annotation (unreviewed entries).

Member: molybdopterin molybdotransferase (EC 2.10.1.1); molybdopterin adenylyltransferase (EC 2.7.7.75). Genes: SERLA73DRAFT_49272 (F8PPX1)
  adenylyl-molybdopterin + molybdate = Mo-molybdopterin + AMP + H(+) [RHEA:35047]
  molybdopterin + ATP + H(+) = adenylyl-molybdopterin + diphosphate [RHEA:31331]
Member: cyclic pyranopterin monophosphate synthase (EC 4.6.1.17); GTP 3',8-cyclase (EC 4.1.99.22). Genes: SERLA73DRAFT_157725 (F8PFY6)
  (8S)-3',8-cyclo-7,8-dihydroguanosine 5'-triphosphate = cyclic pyranopterin phosphate + diphosphate [RHEA:49580]
  GTP + AH2 + S-adenosyl-L-methionine = (8S)-3',8-cyclo-7,8-dihydroguanosine 5'-triphosphate + 5'-deoxyadenosine + L-methionine + A + H(+) [RHEA:49576]
Other members. Genes: SERLA73DRAFT_107794 (F8PXT4)
